Organism: Aspergillus carbonarius ITEM 5010. Proteins placed by automatic annotation (unreviewed entries).

Sub-pathway: NAD(+) from nicotinamide D-ribonucleotide
Step 1 of 1: nicotinamide-nucleotide adenylyltransferase (EC 2.7.7.1). Genes: ASPCADRAFT_205095 (A0A1R3RTP9)
  beta-nicotinamide D-ribonucleotide + ATP + H(+) = diphosphate + NAD(+) [RHEA:21360]

Sub-pathway: nicotinate D-ribonucleotide from nicotinate
Step 1 of 1: nicotinate phosphoribosyltransferase (EC 6.3.4.21). Genes: ASPCADRAFT_134729 (A0A1R3R941)
  5-phospho-alpha-D-ribose 1-diphosphate + nicotinate + ATP + H2O = nicotinate beta-D-ribonucleotide + ADP + phosphate + diphosphate [RHEA:36163]

Sub-pathway: quinolinate from L-kynurenine
Step 1 of 3: kynurenine 3-monooxygenase (EC 1.14.13.9). Genes: BNA4 (ASPCADRAFT_4963, A0A1R3RMB8), BNA4 (ASPCADRAFT_207476, A0A1R3RNR9)
  L-kynurenine + NADPH + O2 + H(+) = 3-hydroxy-L-kynurenine + NADP(+) + H2O [RHEA:20545]
Step 2 of 3: kynureninase (EC 3.7.1.3). Genes: BNA5 (ASPCADRAFT_205525, A0A1R3RUX4)
  L-kynurenine + H2O = anthranilate + L-alanine + H(+) [RHEA:16813]
  3-hydroxy-L-kynurenine + H2O = 3-hydroxyanthranilate + L-alanine + H(+) [RHEA:25143]
Step 2 of 3: kynureninase (EC 3.7.1.3). Genes: BNA5 (ASPCADRAFT_47630, A0A1R3RQ04)
  3-hydroxy-L-kynurenine + H2O = 3-hydroxyanthranilate + L-alanine + H(+) [RHEA:25143]
  L-kynurenine + H2O = anthranilate + L-alanine + H(+) [RHEA:16813]
Step 3 of 3: 3-hydroxyanthranilate 3,4-dioxygenase (EC 1.13.11.6). Genes: BNA1 (ASPCADRAFT_212008, A0A1R3R7E6)
  3-hydroxyanthranilate + O2 = (2Z,4Z)-2-amino-3-carboxymuconate 6-semialdehyde [RHEA:17953]

Sub-pathway: nicotinate D-ribonucleotide from quinolinate
Step 1 of 1: nicotinate-nucleotide diphosphorylase (carboxylating) (EC 2.4.2.19). Genes: ASPCADRAFT_42537 (A0A1R3RVN6)
  nicotinate beta-D-ribonucleotide + CO2 + diphosphate = quinolinate + 5-phospho-alpha-D-ribose 1-diphosphate + 2 H(+) [RHEA:12733]

Sub-pathway: deamido-NAD(+) from nicotinate D-ribonucleotide
Step 1 of 1: nicotinate-nucleotide adenylyltransferase (EC 2.7.7.18); nicotinamide-nucleotide adenylyltransferase (EC 2.7.7.1). Genes: ASPCADRAFT_204546 (A0A1R3RWH6)
  nicotinate beta-D-ribonucleotide + ATP + H(+) = deamido-NAD(+) + diphosphate [RHEA:22860]
  beta-nicotinamide D-ribonucleotide + ATP + H(+) = diphosphate + NAD(+) [RHEA:21360]

Sub-pathway: NAD(+) from deamido-NAD(+) (L-Gln route)
Step 1 of 1: NAD(+) synthase (glutamine-hydrolyzing) (EC 6.3.5.1). Genes: ASPCADRAFT_172064 (A0A1R3RIM5)
  deamido-NAD(+) + L-glutamine + ATP + H2O = L-glutamate + AMP + diphosphate + NAD(+) + H(+) [RHEA:24384]

Pathway: NAD(+) biosynthesis (cofactor biosynthesis) in Aspergillus carbonarius ITEM 5010.
